# RNA biosynthesis > RNA polymerase II-dependent transcription > transcription co-activation > MEDIATOR complex > regulatory kinase module > component MED13

Organism: Physcomitrium patens
Source: MapMan bin assignment (PLAZA 5.0)

Genes assigned to this bin (2):
- LOC112284497 (mediator of RNA polymerase II transcription subunit 13)
- LOC112288321 (mediator of RNA polymerase II transcription subunit 13)

Identifier: 15.3.4.4.4.2
Parent bin: RNA biosynthesis > RNA polymerase II-dependent transcription > transcription co-activation > MEDIATOR complex > regulatory kinase module
